Clusters of the STRING functional association network
Organism: Methanosarcina barkeri MS
Each line gives the genes, then the name.

AKB53270.1, AKB53399.1, AKB54460.1, AKB54664.1, AKB55102.1, AKB55103.1, AKB55994.1 -> KR domain, and Zinc-binding dehydrogenase
AKB54702.1, AKB55012.1, AKB55746.1, AKB55918.1, AKB56070.1 -> Phenylacetate-CoA ligase, and Thioesterase domain
AKB53039.1, AKB53254.1, AKB54159.1, AKB54264.1, AKB54321.1, AKB55330.1, AKB55815.1, AKB56208.1 -> Mixed, incl. Alpha/beta hydrolase fold-1, and AAA domain
AKB53026.1, fae-hps, tpiA, aroB, aroA, rbcL, AKB53091.1, apgM, aroA-3, AKB53299.1, AKB53346.1, AKB53359.1, AKB54106.1, AKB54270.1, AKB54475.1, AKB54584.1, AKB54585.1, AKB54758.1, AKB54845.1, gap, pgk, AKB54961.1, gpmA, dadD, eno, AKB55206.1, gpmI, gap-2, AKB55285.1, AKB55495.1, pfkC, pgk-2, AKB55540.1, AKB55766.1, AKB55779.1, AKB55942.1, gpmI-2, AKB56390.1, AKB56459.1 -> Mixed, incl. Glycolysis / Gluconeogenesis, and Carbohydrate derivative catabolic process
AKB53026.1, fae-hps, tpiA, aroB, aroA, apgM, aroA-3, AKB53359.1, AKB54106.1, AKB54758.1, gap, pgk, gpmA, eno, AKB55206.1, gpmI, gap-2, AKB55495.1, pfkC, pgk-2, AKB55540.1, AKB55779.1, AKB55942.1, gpmI-2, AKB56390.1 -> Glycolysis, and Pentose phosphate pathway
tpiA, aroB, aroA, apgM, aroA-3, gap, pgk, gpmA, eno, AKB55206.1, gpmI, gap-2, AKB55495.1, pfkC, pgk-2, AKB55540.1, AKB55779.1, AKB55942.1, gpmI-2 -> Glycolysis, and DeoC/FbaB/LacD aldolase
tpiA, apgM, gap, pgk, gpmA, eno, gpmI, gap-2, pgk-2, gpmI-2 -> Glycolysis
tpiA, gpmA, eno, gpmI, gpmI-2 -> Phosphoglycerate mutase activity, and Gluconeogenesis
aroA-3, AKB55206.1, AKB55495.1, pfkC, AKB55540.1, AKB55779.1, AKB55942.1 -> Pentose phosphate pathway
AKB53026.1, fae-hps, AKB53359.1, AKB54106.1, AKB54758.1, AKB56390.1 -> HPS/KGPDC domain, and Xylose isomerase-like TIM barrel
rbcL, AKB53091.1, AKB53299.1, AKB53346.1, AKB54270.1, AKB54475.1, AKB54584.1, AKB54585.1, AKB54845.1, AKB54961.1, dadD, AKB55285.1, AKB55766.1, AKB56459.1 -> Mixed, incl. Phosphoglycolate phosphatase-like, domain 2, and Carbohydrate derivative catabolic process
AKB53346.1, AKB54270.1, AKB54584.1, AKB54585.1, AKB54845.1, dadD, AKB55285.1, AKB56459.1 -> Mixed, incl. Amino acid salvage, and Nucleoside catabolic process
rbcL, AKB53091.1, AKB53299.1, AKB54475.1, AKB54961.1, AKB55766.1 -> Phosphoglycolate phosphatase-like, domain 2, and Carbon fixation
thyA, AKB53114.1, AKB53116.1, asd, AKB53119.1, AKB53140.1, AKB53246.1, pyrH, dut, AKB53347.1, AKB53463.1, nadA, nadX, AKB53819.1, AKB53947.1, AKB53986.1, nadE, AKB54051.1, ndk, pncB, AKB54206.1, AKB54254.1, AKB54530.1, AKB54768.1, AKB54810.1, AKB54811.1, AKB54916.1, AKB54983.1, AKB55163.1, nadK, AKB55239.1, AKB55265.1, pyrG, AKB55684.1, AKB55693.1, AKB55694.1, AKB56113.1, tmk, surE, AKB56460.1, AKB56462.1, AKB56463.1, AKB56464.1 -> Mixed, incl. Nicotinate and nicotinamide metabolism, and Pyrimidine metabolism
thyA, AKB53114.1, AKB53116.1, AKB53140.1, AKB53246.1, pyrH, dut, nadA, nadX, AKB53819.1, AKB53947.1, AKB53986.1, nadE, ndk, pncB, AKB54206.1, AKB54254.1, AKB54530.1, AKB54810.1, AKB54811.1, AKB54916.1, AKB54983.1, AKB55163.1, AKB55265.1, pyrG, AKB55684.1, AKB55693.1, AKB55694.1, AKB56113.1, tmk, surE, AKB56462.1, AKB56463.1, AKB56464.1 -> Nicotinate and nicotinamide metabolism, and Pyrimidine metabolism
thyA, AKB53140.1, pyrH, dut, AKB53986.1, ndk, AKB54530.1, AKB54810.1, AKB54811.1, AKB55163.1, pyrG, AKB55693.1, AKB56113.1, tmk, AKB56462.1, AKB56463.1, AKB56464.1 -> Mixed, incl. Pyrimidine nucleoside triphosphate metabolic process, and Glutathione oxidoreductase activity
thyA, AKB53140.1, pyrH, dut, AKB53986.1, ndk, AKB54810.1, AKB54811.1, pyrG, tmk, AKB56463.1 -> Pyrimidine nucleoside triphosphate metabolic process, and Oxidoreductase activity, acting on CH or CH2 groups, disulfide as acceptor
pyrH, dut, ndk, pyrG, AKB56463.1 -> CTP metabolic process, and Deoxyribonucleoside monophosphate biosynthetic process
AKB53246.1, nadA, nadX, AKB53819.1, AKB53947.1, nadE, pncB, AKB54254.1, AKB54916.1, AKB54983.1, AKB55684.1, AKB55694.1, surE -> Nicotinate and nicotinamide metabolism
pncB, AKB54916.1, AKB54983.1, AKB55694.1, surE -> Nicotinate and nicotinamide metabolism
AKB53246.1, nadA, nadX, AKB53819.1, AKB54254.1 -> Pyridine nucleotide biosynthesis
AKB53463.1, AKB54768.1, nadK, AKB55239.1, AKB56460.1 -> Polyol metabolic process, and CDP-alcohol phosphatidyltransferase
AKB53876.1, AKB54183.1, AKB54255.1, metXA, AKB54539.1, AKB54540.1, AKB54541.1, AKB55084.1, AKB55297.1, AKB55420.1, AKB55421.1, AKB56477.1, AKB56478.1 -> Methionine biosynthetic process, and Selenocompound metabolism
AKB54183.1, AKB54539.1, AKB54540.1, AKB54541.1, AKB55084.1, AKB56477.1, AKB56478.1 -> Selenocompound metabolism, and Sulfur metabolism
AKB53057.1, AKB53323.1, AKB53324.1, AKB53325.1, AKB53326.1, AKB53327.1, mvk, AKB53482.1, fni, AKB53485.1, AKB53530.1, AKB53532.1, AKB53533.1, ubiX, AKB53596.1, AKB53691.1, AKB53725.1, AKB53815.1, AKB54040.1, AKB54242.1, AKB54243.1, AKB54317.1, AKB54377.1, AKB54463.1, AKB54793.1, AKB54868.1, AKB55020.1, AKB55114.1, carS, AKB55637.1, egsA, uppS, AKB55783.1, AKB55834.1, AKB55835.1, AKB55836.1, AKB55837.1, AKB56114.1, AKB56115.1, AKB56116.1, AKB56117.1, AKB56230.1, AKB56246.1, AKB56299.1, AKB56328.1 -> Cellular lipid metabolic process, and Radical SAM, alpha/beta horseshoe
AKB53057.1, AKB53323.1, mvk, AKB53482.1, fni, AKB53485.1, AKB53596.1, AKB53691.1, AKB53725.1, AKB53815.1, AKB54242.1, AKB54243.1, AKB54377.1, AKB54463.1, AKB54793.1, AKB54868.1, AKB55020.1, AKB55114.1, carS, AKB55637.1, egsA, uppS, AKB55783.1, AKB55834.1, AKB55835.1, AKB55836.1, AKB55837.1, AKB56114.1, AKB56115.1, AKB56116.1, AKB56117.1, AKB56230.1, AKB56246.1, AKB56299.1, AKB56328.1 -> Lipid biosynthetic process, and Radical SAM, alpha/beta horseshoe
AKB53057.1, AKB53323.1, AKB53725.1, AKB53815.1, AKB54242.1, AKB54243.1, AKB54793.1, AKB54868.1, AKB55020.1, AKB55114.1, carS, AKB55637.1, egsA, AKB55783.1, AKB55834.1, AKB55835.1, AKB55836.1, AKB55837.1, AKB56230.1, AKB56246.1, AKB56299.1 -> Glycerolipid metabolic process, and Radical SAM, alpha/beta horseshoe
AKB53725.1, AKB53815.1, AKB54243.1, AKB55020.1, carS, AKB55637.1, egsA, AKB55783.1, AKB55835.1, AKB55836.1, AKB55837.1, AKB56246.1 -> Glycerolipid metabolic process
AKB53815.1, AKB54243.1, carS, AKB55637.1, egsA, AKB55783.1, AKB56246.1 -> Glycerophospholipid metabolism
AKB53725.1, AKB55020.1, AKB55835.1, AKB55836.1, AKB55837.1 -> Geranylgeranyl reductase family, and Prenyltransferase
AKB53057.1, AKB53323.1, AKB54868.1, AKB55114.1, AKB56230.1 -> Radical SAM, alpha/beta horseshoe, and 4-vinyl reductase, 4VR
mvk, AKB53482.1, fni, AKB53485.1, AKB53596.1, AKB53691.1, AKB54377.1, AKB54463.1, uppS, AKB56116.1, AKB56328.1 -> Isoprenoid biosynthetic process
mvk, AKB53482.1, fni, AKB53691.1, AKB54377.1, AKB56116.1 -> Isoprenoid biosynthetic process
AKB53485.1, AKB53596.1, AKB54463.1, uppS, AKB56328.1 -> Polyprenol metabolic process, and Polyprenyl synthetase
AKB53324.1, AKB53325.1, AKB53326.1, AKB53327.1, ubiX, AKB54040.1, AKB54317.1 -> Mixed, incl. ABC1 atypical kinase-like domain, and 4-hydroxyproline metabolic process
AKB53059.1, AKB53632.1, AKB53879.1, AKB54140.1, AKB54158.1, AKB54493.1, AKB54675.1, AKB55141.1, AKB55228.1, AKB55812.1, AKB55926.1, AKB56489.1 -> Mixed, incl. Peptidase U32, and Sulfite exporter TauE/SafE
AKB53879.1, AKB54675.1, AKB55141.1, AKB55228.1, AKB55926.1, AKB56489.1 -> Mixed, incl. Peptidase U32, and MPN domain
cofE, cofD, AKB53643.1, AKB53662.1, AKB53663.1, AKB53664.1, pstB, AKB53666.1, AKB54110.1, thiM, thiE, AKB54277.1, AKB54281.1, AKB54306.1, AKB54369.1, rsgA, AKB54473.1, cofG, cofH, cofH-2, cofC, AKB54570.1, AKB54718.1, AKB55059.1, AKB55072.1, AKB55105.1, AKB55106.1, AKB55107.1, AKB55221.1, AKB55295.1, thiC, thi4, thiC-2, AKB56206.1, AKB56452.1, ppk, thiL -> Mixed, incl. Thiamine metabolism, and Phosphate ion transport
cofE, cofD, thiM, thiE, AKB54277.1, AKB54281.1, AKB54306.1, AKB54369.1, rsgA, AKB54473.1, cofG, cofH, cofH-2, cofC, AKB54570.1, AKB55221.1, AKB55295.1, thiC, thi4, thiC-2, AKB56206.1, thiL -> Mixed, incl. Thiamine metabolism, and F420, menaquinone cofactor biosynthesis
thiM, thiE, AKB54277.1, AKB54281.1, AKB54306.1, AKB54369.1, rsgA, AKB54473.1, AKB54570.1, AKB55221.1, AKB55295.1, thiC, thi4, thiC-2, thiL -> Thiamine metabolism, and YjbQ-like superfamily
